A KEGG organism pathway
Organism: Pseudomonas triclosanedens (Prokaryotes > Bacteria > other Gammaproteobacteria > Pseudomonas)
Derived from the reference map by orthology, which does not show that the pathway is active here.
Only part of this genome's gene assignments is listed here.

[Reaction sequence 1]
1. Phosphoenolpyruvate + D-Erythrose 4-phosphate => 2-Dehydro-3-deoxy-D-arabino-heptonate 7-phosphate. Phosphoenolpyruvate + D-Erythrose 4-phosphate + H2O <=> 2-Dehydro-3-deoxy-D-arabino-heptonate 7-phosphate + Orthophosphate (R01826, EC 2.5.1.54). Catalysed by 3-deoxy-7-phosphoheptulonate synthase: OU419_03560, OU419_11745, OU419_19020.
2. 2-Dehydro-3-deoxy-D-arabino-heptonate 7-phosphate => 3-Dehydroquinate. 2-Dehydro-3-deoxy-D-arabino-heptonate 7-phosphate <=> 3-Dehydroquinate + Orthophosphate (R03083, EC 4.2.3.4). Catalysed by 3-dehydroquinate synthase: aroB (OU419_26100).
3. 3-Dehydroquinate <=> 3-Dehydroshikimate. 3-Dehydroquinate <=> 3-Dehydroshikimate + H2O (R03084, EC 4.2.1.10). Catalysed by 3-dehydroquinate dehydratase II: aroQ (OU419_24900).
4. 3-Dehydroshikimate <=> Shikimate. Shikimate + NADP+ <=> 3-Dehydroshikimate + NADPH + H+ (R02413, EC 1.1.1.25). Catalysed by shikimate dehydrogenase: aroE (OU419_00130).
5. Shikimate => Shikimate 3-phosphate. ATP + Shikimate <=> ADP + Shikimate 3-phosphate (R02412, EC 2.7.1.71). Catalysed by shikimate kinase: aroK (OU419_26105).
6. Shikimate 3-phosphate <=> 5-O-(1-Carboxyvinyl)-3-phosphoshikimate. Phosphoenolpyruvate + Shikimate 3-phosphate <=> Orthophosphate + 5-O-(1-Carboxyvinyl)-3-phosphoshikimate (R03460, EC 2.5.1.19). Catalysed by cyclohexadieny/prephenate dehydrogenase / 3-phosphoshikimate 1-carboxyvinyltransferase: OU419_09355.
7. 5-O-(1-Carboxyvinyl)-3-phosphoshikimate => Chorismate. 5-O-(1-Carboxyvinyl)-3-phosphoshikimate <=> Chorismate + Orthophosphate (R01714, EC 4.2.3.5). Catalysed by chorismate synthase: aroC (OU419_11535).

[Reaction sequence 2]
1. Chorismate => Anthranilate. Chorismate + Ammonia <=> Anthranilate + Pyruvate + H2O (R00985, EC 4.1.3.27). Catalysed by anthranilate synthase component I: trpE (OU419_02975); anthranilate synthase component II: OU419_03105. Alternatively: Chorismate + L-Glutamine <=> Anthranilate + Pyruvate + L-Glutamate (R00986, EC 4.1.3.27). Catalysed by anthranilate synthase component I: trpE; anthranilate synthase component II: OU419_03105.
2. Anthranilate <=> N-(5-Phospho-D-ribosyl)anthranilate. N-(5-Phospho-D-ribosyl)anthranilate + Diphosphate <=> Anthranilate + 5-Phospho-alpha-D-ribose 1-diphosphate (R01073, EC 2.4.2.18). Catalysed by anthranilate phosphoribosyltransferase: trpD (OU419_03110).
3. N-(5-Phospho-D-ribosyl)anthranilate <=> 1-(2-Carboxyphenylamino)-1-deoxy-D-ribulose 5-phosphate (R03509, EC 5.3.1.24). Catalysed by phosphoribosylanthranilate isomerase: OU419_20060.
4. 1-(2-Carboxyphenylamino)-1-deoxy-D-ribulose 5-phosphate <=> Indoleglycerol phosphate. 1-(2-Carboxyphenylamino)-1-deoxy-D-ribulose 5-phosphate <=> Indoleglycerol phosphate + CO2 + H2O (R03508, EC 4.1.1.48). Catalysed by indole-3-glycerol phosphate synthase: trpC (OU419_03115).
5. Indoleglycerol phosphate <=> L-Tryptophan. L-Serine + Indoleglycerol phosphate <=> L-Tryptophan + D-Glyceraldehyde 3-phosphate + H2O (R02722, EC 4.2.1.20). Catalysed by tryptophan synthase alpha chain: trpA (OU419_00175); tryptophan synthase beta chain: trpB (OU419_00180).

[Reaction sequence 3]
1. Chorismate <=> Prephenate (R01715, EC 5.4.99.5). Catalysed by chorismate mutase / prephenate dehydratase: pheA (OU419_09345).
2. Prephenate => Phenylpyruvate. Prephenate <=> Phenylpyruvate + H2O + CO2 (R01373, EC 4.2.1.51). Catalysed by chorismate mutase / prephenate dehydratase: pheA.
3. Phenylpyruvate <=> L-Phenylalanine. L-Phenylalanine + 2-Oxoglutarate <=> Phenylpyruvate + L-Glutamate (R00694, EC 2.6.1.1, 2.6.1.57, 2.6.1.9). Catalysed by aspartate aminotransferase: OU419_20455; histidinol-phosphate aminotransferase: hisC (OU419_05580), hisC (OU419_09350); aromatic-amino-acid transaminase: OU419_20200.

[Reaction sequence 4]
1. Chorismate <=> Prephenate. Reaction R01715 (pheA), as in step 1 of reaction sequence 3.
2. Prephenate => L-Arogenate. Oxaloacetate + L-Arogenate <=> L-Aspartate + Prephenate (R01731, EC 2.6.1.57). Catalysed by aromatic-amino-acid transaminase: OU419_20200.
3. L-Arogenate => L-Tyrosine. L-Arogenate + NAD+ <=> L-Tyrosine + CO2 + NADH + H+ (R00732, EC 1.3.1.43). Catalysed by cyclohexadieny/prephenate dehydrogenase / 3-phosphoshikimate 1-carboxyvinyltransferase: OU419_09355.

[Reaction sequence 5]
1. Chorismate <=> Prephenate. Reaction R01715 (pheA), as in step 1 of reaction sequence 3.
2. Prephenate <=> 3-(4-Hydroxyphenyl)pyruvate. Prephenate + NAD+ <=> 3-(4-Hydroxyphenyl)pyruvate + CO2 + NADH + H+ (R01728, EC 1.3.1.12). Catalysed by cyclohexadieny/prephenate dehydrogenase / 3-phosphoshikimate 1-carboxyvinyltransferase: OU419_09355.
3. 3-(4-Hydroxyphenyl)pyruvate <=> L-Tyrosine. L-Tyrosine + 2-Oxoglutarate <=> 3-(4-Hydroxyphenyl)pyruvate + L-Glutamate (R00734, EC 2.6.1.1, 2.6.1.57, 2.6.1.9). Catalysed by aspartate aminotransferase: OU419_20455; histidinol-phosphate aminotransferase: hisC; aromatic-amino-acid transaminase: OU419_20200.

[Further reactions]
- L-Arogenate => L-Phenylalanine. L-Arogenate <=> L-Phenylalanine + H2O + CO2 (R00691, EC 4.2.1.51). Catalysed by chorismate mutase / prephenate dehydratase: pheA.
- Indoleglycerol phosphate <=> Indole. Indoleglycerol phosphate <=> Indole + D-Glyceraldehyde 3-phosphate (R02340, EC 4.2.1.20). Catalysed by tryptophan synthase alpha chain: trpA; tryptophan synthase beta chain: trpB.
- Indole => L-Tryptophan. L-Serine + Indole <=> L-Tryptophan + H2O (R00674, EC 4.2.1.20). Catalysed by tryptophan synthase alpha chain: trpA; tryptophan synthase beta chain: trpB.
- L-Phenylalanine => L-Tyrosine. Tetrahydrobiopterin + L-Phenylalanine + Oxygen <=> Dihydrobiopterin + L-Tyrosine + H2O (R01795, EC 1.14.16.1). Catalysed by phenylalanine-4-hydroxylase: phhA (OU419_20445).

This pathway is Phenylalanine, tyrosine and tryptophan biosynthesis - Pseudomonas triclosanedens.
KEGG pathway ptrl00400
Class: Metabolism > Amino acid metabolism

[Modules complete in this genome]
- Shikimate pathway, phosphoenolpyruvate + erythrose-4P => chorismate (M00022)
- Tryptophan biosynthesis, chorismate => tryptophan (M00023)
- Phenylalanine biosynthesis, chorismate => phenylpyruvate => phenylalanine (M00024)
- Tyrosine biosynthesis, chorismate => arogenate => tyrosine (M00040)
